3,4-dihydroxybenzoate biosynthesis in Pseudomonas syringae pv. pisi str. 1704B

Class: Aromatic compound metabolism. Proteins placed by automatic annotation (unreviewed entries).

Sub-pathway: 3,4-dihydroxybenzoate from 3-dehydroquinate
Step 2 of 2: 3-dehydroshikimate dehydratase (EC 4.2.1.118). Genes: PSYPI_22002 (F3GCU0)
  3-dehydroshikimate = 3,4-dihydroxybenzoate + H2O [RHEA:24848]
